L-lysine degradation via saccharopine pathway in Paenibacillus antarcticus

Class: Amino-acid degradation. Proteins placed by automatic annotation (unreviewed entries).

Sub-pathway: glutaryl-CoA from L-lysine
Step 6 of 6: dihydrolipoyllysine-residue succinyltransferase (EC 2.3.1.61). Genes: PBAT_01365 (A0A168QWY9)
  N(6)-[(R)-dihydrolipoyl]-L-lysyl-[protein] + succinyl-CoA = N(6)-[(R)-S(8)-succinyldihydrolipoyl]-L-lysyl-[protein] + CoA [RHEA:15213]
